DTTP biosynthesis in Callithrix jacchus

Class: Pyrimidine metabolism. Proteins placed by automatic annotation (unreviewed entries).

Member: thymidylate synthase (EC 2.1.1.45). Genes: TYMS (F7GTE7)
  dUMP + (6R)-5,10-methylene-5,6,7,8-tetrahydrofolate = 7,8-dihydrofolate + dTMP [RHEA:12104]
Other members. Genes: TYMS (U3CSM3)
